Chorismate biosynthesis in Amycolatopsis alkalitolerans

Class: Metabolic intermediate biosynthesis. Proteins placed by automatic annotation (unreviewed entries).

Sub-pathway: chorismate from D-erythrose 4-phosphate and phosphoenolpyruvate
Step 1 of 7: 3-deoxy-7-phosphoheptulonate synthase (EC 2.5.1.54). Genes: FG385_19835 (A0A5C4LWU3), FG385_02465 (A0A5C4M7P5)
  D-erythrose 4-phosphate + phosphoenolpyruvate + H2O = 7-phospho-2-dehydro-3-deoxy-D-arabino-heptonate + phosphate [RHEA:14717]
Step 2 of 7: 3-dehydroquinate synthase (EC 4.2.3.4). Genes: aroB (FG385_11465, A0A5C4M7K7)
  7-phospho-2-dehydro-3-deoxy-D-arabino-heptonate = 3-dehydroquinate + phosphate [RHEA:21968]
Step 3 of 7: 3-dehydroquinate dehydratase (EC 4.2.1.10). Genes: aroQ (FG385_11470, A0A5C4M3K2)
  3-dehydroquinate = 3-dehydroshikimate + H2O [RHEA:21096]
Step 5 of 7: shikimate kinase (EC 2.7.1.71). Genes: aroK (FG385_11460, A0A5C4M5P8)
  shikimate + ATP = 3-phosphoshikimate + ADP + H(+) [RHEA:13121]
Step 6 of 7: 3-phosphoshikimate 1-carboxyvinyltransferase (EC 2.5.1.19). Genes: aroA (FG385_12555, A0A5C4M1K0)
  3-phosphoshikimate + phosphoenolpyruvate = 5-O-(1-carboxyvinyl)-3-phosphoshikimate + phosphate [RHEA:21256]
Step 7 of 7: chorismate synthase (EC 4.2.3.5). Genes: aroC (FG385_11455, A0A5C4M6A9)
  5-O-(1-carboxyvinyl)-3-phosphoshikimate = chorismate + phosphate [RHEA:21020]
